Adipocytokine signaling pathway - Pygoscelis adeliae (Adelie penguin)
KEGG pathway padl04920
Organism: Pygoscelis adeliae (Adelie penguin) (Eukaryotes > Animals > Birds > other Neoaves)
The steps and any description are KEGG's general ones. This genome's genes are matched to them by orthology.
Only part of this genome's gene assignments is listed here.
Class: Organismal Systems > Endocrine system

Interactions and regulation (reference wiring, genes placed by orthology)
Key: -> activation, -| inhibition, => induced expression, =| repressed expression, --- binding, -+- dissociation, ..> indirect effect, -/- lost interaction, ... state change.
103922177 [TNFRSF1A] -> TRADD
TRADD -> TRAF2
TRAF2 -> MTOR; MAPK8/MAPK9/MAPK10; CHUK/IKBKB (indirect effect)
MTOR -| IRS1/IRS4
CHUK/IKBKB phosphorylates NFKBIA/NFKBIE
CHUK/IKBKB -| IRS1/IRS4 (phosphorylation)
MAPK8/MAPK9/MAPK10 -| IRS1/IRS4 (phosphorylation)
TNFRSF1B -> TRAF2
NFKB1 -+- NFKBIA/NFKBIE
PRKCQ -> CHUK/IKBKB; MAPK8/MAPK9/MAPK10
PRKCQ is linked to Diacylglycerol (relation type not given)
AKT3/AKT1/103916212 [AKT] is linked to N-Acylsphingosine (relation type not given)
CD36 is linked to Fatty acid (relation type not given)
LEPR -> JAK2
LEPR -> PPARA; STK11 (indirect effect)
JAK2 -> STAT3; PTPN11/103917957 [PTPN11] (phosphorylation)
STAT3 => CPT1A
STAT3 =| PPARGC1A; NPY
CPT1A is linked to ACSL6 group (ACSL6, ACSL3, ACSL5, ACSL4, ACSL1, ACSBG2, ACSBG1) via Acyl-CoA
ACSL6 group is linked to Fatty acid (relation type not given)
PPARA => CPT1A
PPARA is linked to Long-chain fatty acid (relation type not given)
STK11 -> PRKAA2 group (PRKAA2, PRKAA1, PRKAB2, PRKAB1, PRKAG2, 103917678 [PRKAG]) (phosphorylation)
PRKAA2 group -> SLC2A1 (indirect effect)
PRKAA2 group -| PCK1; G6PC2/G6PC1 (indirect effect)
PRKAA2 group -| ACACB (phosphorylation)
ACACB is linked to CPT1A via Malonyl-CoA
ADIPOQ -> ADIPOR2/ADIPOR1
ADIPOR2/ADIPOR1 -> PPARA (indirect effect)
ADIPOR2/ADIPOR1 --- APPL1
Calcium cation -> CAMKK2
CAMKK2 -> PRKAA2 group (phosphorylation)
RXRA/RXRG is linked to 9-cis-Retinoic acid (relation type not given)

Genes
G6PC2 (103918154): glucose-6-phosphatase 2 isoform X1 [K01084; EC 3.1.3.9]
G6PC1 (103919127): glucose-6-phosphatase [K01084; EC 3.1.3.9]
PCK1 (103919289): phosphoenolpyruvate carboxykinase, cytosolic [GTP] [K01596; EC 4.1.1.32]
ACSL6 (103915797): long-chain-fatty-acid--CoA ligase 6 [K01897; EC 6.2.1.3]
ACSL3 (103917850): long-chain-fatty-acid--CoA ligase 3 [K01897; EC 6.2.1.3]
ACSL5 (103918573): long-chain-fatty-acid--CoA ligase 5 isoform X1 [K01897; EC 6.2.1.3]
ACSL4 (103920156): long-chain-fatty-acid--CoA ligase 4 isoform X1 [K01897; EC 6.2.1.3]
ACSL1 (103922527): long-chain-fatty-acid--CoA ligase 1 [K01897; EC 6.2.1.3]
ACACB (103925656): LOW QUALITY PROTEIN: acetyl-CoA carboxylase 2 [K01946; EC 6.4.1.2, 6.3.4.14, 2.1.3.15]
NFKB1 (103919520): nuclear factor NF-kappa-B p105 subunit [K02580]
103922177: tumor necrosis factor receptor superfamily member 1A-like [K03158]
TRADD (103914203): tumor necrosis factor receptor type 1-associated DEATH domain protein [K03171]
TRAF2 (103921138): TNF receptor-associated factor 2 [K03173; EC 2.3.2.27]
MAPK8 (103913739): mitogen-activated protein kinase 8 isoform X1 [K04440; EC 2.7.11.24]
MAPK9 (103915758): mitogen-activated protein kinase 9 isoform X1 [K04440; EC 2.7.11.24]
MAPK10 (103918603): mitogen-activated protein kinase 10 isoform X1 [K04440; EC 2.7.11.24]
JAK2 (103924940): tyrosine-protein kinase JAK2 [K04447; EC 2.7.10.2]
AKT3 (103914586): RAC-gamma serine/threonine-protein kinase [K04456; EC 2.7.11.1]
103916212: LOW QUALITY PROTEIN: RAC-beta serine/threonine-protein kinase-like [K04456; EC 2.7.11.1]
AKT1 (103919989): RAC-alpha serine/threonine-protein kinase isoform X1 [K04456; EC 2.7.11.1]
CHUK (103924297): inhibitor of nuclear factor kappa-B kinase subunit alpha [K04467; EC 2.7.11.10]
STAT3 (103920524): signal transducer and activator of transcription 3 isoform X1 [K04692]
NFKBIA (103912947): NF-kappa-B inhibitor alpha [K04734]
LEPR (103913974): leptin receptor [K05062]
TNFRSF1B (103918051): tumor necrosis factor receptor superfamily member 1B [K05141]
NPY (103918421): neuropeptide Y [K05232]
NFKBIE (103922902): NF-kappa-B inhibitor epsilon [K05872]
CD36 (103920597): platelet glycoprotein 4 [K06259]
IRS4 (103920154): insulin receptor substrate 4 [K07187]
PRKAA2 (103913361): 5'-AMP-activated protein kinase catalytic subunit alpha-2 [K07198; EC 2.7.11.31]
PRKAA1 (103921472): 5'-AMP-activated protein kinase catalytic subunit alpha-1 [K07198; EC 2.7.11.31]
PRKAB2 (103914003): 5'-AMP-activated protein kinase, regulatory beta subunit [K07199]
PRKAB1 (103922641): 5'-AMP-activated protein kinase, regulatory beta subunit [K07199]
PRKAG2 (103915622): 5'-AMP-activated protein kinase, regulatory gamma subunit [K07200]
103917678: 5'-AMP-activated protein kinase, regulatory gamma subunit [K07200]
PPARGC1A (103916982): alpha peroxisome proliferator-activated receptor gamma coactivator 1-alpha [K07202]
MTOR (103918043): serine/threonine-protein kinase mTOR [K07203; EC 2.7.11.1]
IKBKB (103920554): inhibitor of nuclear factor kappa-B kinase subunit beta [K07209; EC 2.7.11.10]
103917957: tyrosine-protein phosphatase non-receptor type 11-like [K07293; EC 3.1.3.48]
PTPN11 (103925702): tyrosine-protein phosphatase non-receptor type 11 [K07293; EC 3.1.3.48]
PPARA (103916630): peroxisome proliferator-activated receptor alpha [K07294]
ADIPOQ (103926023): adiponectin [K07296]
ADIPOR2 (103924368): adiponectin receptor [K07297]
ADIPOR1 (103926260): adiponectin receptor [K07297]
STK11 (103922944): serine/threonine-protein kinase STK11 [K07298; EC 2.7.11.1]
SLC2A1 (103926383): solute carrier family 2, facilitated glucose transporter member 1 [K07299]
CAMKK2 (103914558): calcium/calmodulin-dependent protein kinase kinase 2 [K07359; EC 2.7.11.17]
RXRA (103915261): retinoic acid receptor RXR-alpha [K08524]
RXRG (103914015): retinoic acid receptor RXR-gamma [K08526]
APPL1 (103915480): DCC-interacting protein 13-alpha [K08733]
CPT1A (103919774): carnitine O-palmitoyltransferase 1, liver isoform isoform X1 [K08765; EC 2.3.1.21]
ACSBG2 (103916294): long-chain-fatty-acid--CoA ligase ACSBG2 [K15013; EC 6.2.1.3]
ACSBG1 (103922032): long-chain-fatty-acid--CoA ligase ACSBG1 [K15013; EC 6.2.1.3]
IRS1 (103917904): insulin receptor substrate 1 [K16172]
PRKCQ (103920828): protein kinase C theta type [K18052; EC 2.7.11.13]
